Purine nucleoside salvage in Actinomyces respiraculi

Class: Purine metabolism. Proteins placed by automatic annotation (unreviewed entries).

Member: purine-nucleoside phosphorylase (EC 2.4.2.1). Genes: ID810_11790 (A0A7T0PX83)
  a purine 2'-deoxy-D-ribonucleoside + phosphate = a purine nucleobase + 2-deoxy-alpha-D-ribose 1-phosphate [RHEA:36431]
